Protein modification > phosphorylation > TKL protein kinase superfamily > receptor-like protein kinase (RLCK-V)
Cenchrus purpureus, MapMan bin assignment (PLAZA 5.0)

Identifier: 18.4.1.35
Parent bin: Protein modification > phosphorylation > TKL protein kinase superfamily

Genes assigned to this bin (16):
GWHGAORA004066, GWHGAORA009142, GWHGAORA013604, GWHGAORA022983, GWHGAORA023944, GWHGAORA026058, GWHGAORA026829, GWHGAORA032807, GWHGAORA042206, GWHGAORA044052, GWHGAORA044195, GWHGAORA047125, GWHGAORA053009, GWHGAORA054235, GWHGAORA055174, GWHGAORA061666
